Lipid IV(A) biosynthesis in Candidatus Nitrospira inopinata

Class: Glycolipid biosynthesis. Proteins placed by automatic annotation (unreviewed entries).

Sub-pathway: lipid IV(A) from (3R)-3-hydroxytetradecanoyl-[acyl-carrier-protein] and UDP-N-acetyl-alpha-D-glucosamine
Step 1 of 6: acyl-[acyl-carrier-protein]--UDP-N-acetylglucosamine O-acyltransferase (EC 2.3.1.129). Genes: lpxA (NITINOP_3133, A0A0S4KXR1)
  a (3R)-hydroxyacyl-[ACP] + UDP-N-acetyl-alpha-D-glucosamine = a UDP-3-O-[(3R)-3-hydroxyacyl]-N-acetyl-alpha-D-glucosamine + holo-[ACP] [RHEA:67812]
Step 2 of 6: UDP-3-O-acyl-N-acetylglucosamine deacetylase (EC 3.5.1.108). Genes: lpxC (NITINOP_1448, A0A0S4KPZ0)
  a UDP-3-O-[(3R)-3-hydroxyacyl]-N-acetyl-alpha-D-glucosamine + H2O = a UDP-3-O-[(3R)-3-hydroxyacyl]-alpha-D-glucosamine + acetate [RHEA:67816]
Step 6 of 6: tetraacyldisaccharide 4'-kinase (EC 2.7.1.130). Genes: lpxK (NITINOP_3125, A0A0S4KUK7)
  a lipid A disaccharide + ATP = a lipid IVA + ADP + H(+) [RHEA:67840]
